Oxidative phosphorylation in Micrococcus flavus

Class: Energy metabolism. Proteins placed by automatic annotation (unreviewed entries).

Member: cytochrome-c oxidase (EC 7.1.1.9). Genes: BJ976_000978 (A0A7W7L2W0)
  4 Fe(II)-[cytochrome c] + O2 + 8 H(+)(in) = 4 Fe(III)-[cytochrome c] + 2 H2O + 4 H(+)(out) [RHEA:11436]
